Glycolysis / Gluconeogenesis - Burkholderia seminalis
KEGG pathway bsem00010
Organism: Burkholderia seminalis (Prokaryotes > Bacteria > Betaproteobacteria > Burkholderia)
Projected from a reference pathway through KEGG orthologs, so not all of it need apply to this organism.
Class: Metabolism > Carbohydrate metabolism

[Glycolysis (Embden-Meyerhof pathway), glucose => pyruvate (module M00001, complete in this genome)]
1. alpha-D-Glucose => alpha-D-Glucose 6-phosphate. ATP + alpha-D-Glucose <=> ADP + alpha-D-Glucose 6-phosphate (R01786, EC 2.7.1.2). Catalysed by glucokinase: WJ12_04415.
2. alpha-D-Glucose 6-phosphate <=> D-Fructose 6-phosphate (R13199, EC 5.3.1.9). Catalysed by glucose-6-phosphate isomerase: WJ12_09605.
3. D-Fructose 6-phosphate => D-Fructose 1,6-bisphosphate. ATP + D-Fructose 6-phosphate <=> ADP + D-Fructose 1,6-bisphosphate (R00756, EC 2.7.1.11). Catalysed by 6-phosphofructokinase 2: WJ12_16280.
4. D-Fructose 1,6-bisphosphate <=> Glycerone phosphate + D-Glyceraldehyde 3-phosphate (R01068, EC 4.1.2.13). Catalysed by fructose-bisphosphate aldolase, class II: WJ12_13165.
5. Glycerone phosphate <=> D-Glyceraldehyde 3-phosphate. D-Glyceraldehyde 3-phosphate <=> Glycerone phosphate (R01015, EC 5.3.1.1). Catalysed by triosephosphate isomerase (TIM): WJ12_11405.
6. D-Glyceraldehyde 3-phosphate <=> 3-Phospho-D-glyceroyl phosphate. D-Glyceraldehyde 3-phosphate + Orthophosphate + NAD+ <=> 3-Phospho-D-glyceroyl phosphate + NADH + H+ (R01061, EC 1.2.1.12). Catalysed by glyceraldehyde 3-phosphate dehydrogenase (phosphorylating): gapA (WJ12_02815).
7. 3-Phospho-D-glyceroyl phosphate <=> 3-Phospho-D-glycerate. ATP + 3-Phospho-D-glycerate <=> ADP + 3-Phospho-D-glyceroyl phosphate (R01512, EC 2.7.2.3). Catalysed by phosphoglycerate kinase: WJ12_13175.
8. 3-Phospho-D-glycerate <=> 2-Phospho-D-glycerate. 2-Phospho-D-glycerate <=> 3-Phospho-D-glycerate (R01518, EC 5.4.2.11). Catalysed by 2,3-bisphosphoglycerate-dependent phosphoglycerate mutase: gpmA (WJ12_14355); 2,3-bisphosphoglycerate-dependent phosphoglycerate mutase: WJ12_03050.
9. 2-Phospho-D-glycerate <=> Phosphoenolpyruvate. 2-Phospho-D-glycerate <=> Phosphoenolpyruvate + H2O (R00658, EC 4.2.1.11). Catalysed by enolase 1/2/3: eno (WJ12_10625).
10. Phosphoenolpyruvate => Pyruvate. ATP + Pyruvate <=> ADP + Phosphoenolpyruvate (R00200, EC 2.7.1.40). Catalysed by pyruvate kinase: WJ12_13170.

[Gluconeogenesis, oxaloacetate => fructose-6P (module M00003, complete in this genome)]
1. Oxaloacetate => Phosphoenolpyruvate. GTP + Oxaloacetate <=> GDP + Phosphoenolpyruvate + CO2 (R00431, EC 4.1.1.32). Catalysed by phosphoenolpyruvate carboxykinase (GTP): WJ12_27925. Alternatively: ITP + Oxaloacetate <=> IDP + Phosphoenolpyruvate + CO2 (R00726, EC 4.1.1.32). Catalysed by phosphoenolpyruvate carboxykinase (GTP): WJ12_27925.
2. Phosphoenolpyruvate <=> 2-Phospho-D-glycerate. Reaction R00658 (eno), as in step 9 of module M00001.
3. 2-Phospho-D-glycerate <=> 3-Phospho-D-glycerate. Reaction R01518 (gpmA, WJ12_03050), as in step 8 of module M00001.
4. 3-Phospho-D-glycerate <=> 3-Phospho-D-glyceroyl phosphate. Reaction R01512 (WJ12_13175), as in step 7 of module M00001.
5. 3-Phospho-D-glyceroyl phosphate <=> D-Glyceraldehyde 3-phosphate. Reaction R01061 (gapA), as in step 6 of module M00001.
6. D-Glyceraldehyde 3-phosphate <=> Glycerone phosphate. Reaction R01015 (WJ12_11405), as in step 5 of module M00001.
7. Glycerone phosphate + D-Glyceraldehyde 3-phosphate <=> D-Fructose 1,6-bisphosphate. Reaction R01068 (WJ12_13165), as in step 4 of module M00001.
8. D-Fructose 1,6-bisphosphate => D-Fructose 6-phosphate. D-Fructose 1,6-bisphosphate + H2O <=> D-Fructose 6-phosphate + Orthophosphate (R00762, EC 3.1.3.11). Catalysed by fructose-1,6-bisphosphatase I: WJ12_04685.

[Pyruvate oxidation, pyruvate => acetyl-CoA (module M00307, complete in this genome)]
1. Pyruvate + Thiamin diphosphate => 2-(alpha-Hydroxyethyl)thiamine diphosphate. Pyruvate + Thiamin diphosphate <=> 2-(alpha-Hydroxyethyl)thiamine diphosphate + CO2 (R00014, EC 1.2.4.1). Catalysed by pyruvate dehydrogenase E1 component: WJ12_21895, aceE (WJ12_10770).
2. 2-(alpha-Hydroxyethyl)thiamine diphosphate + Enzyme N6-(lipoyl)lysine <=> [Dihydrolipoyllysine-residue acetyltransferase] S-acetyldihydrolipoyllysine + Thiamin diphosphate (R03270, EC 1.2.4.1). Catalysed by pyruvate dehydrogenase E1 component: WJ12_21895, aceE.
3. [Dihydrolipoyllysine-residue acetyltransferase] S-acetyldihydrolipoyllysine <=> Acetyl-CoA + Enzyme N6-(dihydrolipoyl)lysine. Acetyl-CoA + Enzyme N6-(dihydrolipoyl)lysine <=> CoA + [Dihydrolipoyllysine-residue acetyltransferase] S-acetyldihydrolipoyllysine (R02569, EC 2.3.1.12). Catalysed by pyruvate dehydrogenase E2 component (dihydrolipoyllysine-residue acetyltransferase): WJ12_10765, WJ12_09210.
  Alternative to steps 1-3: Pyruvate => Acetyl-CoA. Pyruvate + CoA + NAD+ <=> Acetyl-CoA + CO2 + NADH + H+ (R00209, EC 1.2.1.104). Catalysed by pyruvate dehydrogenase E1 component: WJ12_21895, aceE; dihydrolipoyl dehydrogenase: WJ12_06080, WJ12_10760, WJ12_07445; pyruvate dehydrogenase E2 component (dihydrolipoyllysine-residue acetyltransferase): WJ12_10765, WJ12_09210.
4. Enzyme N6-(dihydrolipoyl)lysine <=> Enzyme N6-(lipoyl)lysine. Enzyme N6-(dihydrolipoyl)lysine + NAD+ <=> Enzyme N6-(lipoyl)lysine + NADH + H+ (R07618, EC 1.8.1.4). Catalysed by dihydrolipoyl dehydrogenase: WJ12_06080, WJ12_10760, WJ12_07445.

[Further reactions]
  alpha-D-Glucose <=> beta-D-Glucose (R01602, EC 5.1.3.3). Catalysed by aldose 1-epimerase: WJ12_02745, WJ12_17475, WJ12_19940.
  beta-D-Glucose => beta-D-Glucose 6-phosphate. ATP + beta-D-Glucose <=> ADP + beta-D-Glucose 6-phosphate (R01600, EC 2.7.1.2). Catalysed by glucokinase: WJ12_04415.
  alpha-D-Glucose 6-phosphate <=> beta-D-Glucose 6-phosphate (R02739, EC 5.3.1.9). Catalysed by glucose-6-phosphate isomerase: WJ12_09605.
  alpha-D-Glucose 6-phosphate <=> beta-D-Fructose 6-phosphate (R02740, EC 5.3.1.9). Catalysed by glucose-6-phosphate isomerase: WJ12_09605.
  D-Glyceraldehyde 3-phosphate => 3-Phospho-D-glycerate. D-Glyceraldehyde 3-phosphate + NADP+ + H2O <=> 3-Phospho-D-glycerate + NADPH + H+ (R01058, EC 1.2.1.9). Catalysed by glyceraldehyde-3-phosphate dehydrogenase (NADP+): WJ12_22485.
  Pyruvate <=> Phosphoenolpyruvate. ATP + Pyruvate + H2O <=> AMP + Phosphoenolpyruvate + Orthophosphate (R00199, EC 2.7.9.2). Catalysed by pyruvate, water dikinase: WJ12_10050.
  Acetate => Acetyl-CoA. ATP + Acetate + CoA <=> AMP + Diphosphate + Acetyl-CoA (R00235, EC 6.2.1.1). Catalysed by acetyl-CoA synthetase: WJ12_30880, WJ12_18680, WJ12_06460, WJ12_11085.
  Acetaldehyde <=> Acetate. Acetaldehyde + NAD+ + H2O <=> Acetate + NADH + H+ (R00710, EC 1.2.1.3). Catalysed by aldehyde dehydrogenase (NAD+): WJ12_19480, WJ12_12160, WJ12_22330, WJ12_08795, WJ12_19105, WJ12_19840.
  Acetaldehyde <=> Acetate. Acetaldehyde + NADP+ + H2O <=> Acetate + NADPH + H+ (R00711, EC 1.2.1.-). Catalysed by aldehyde dehydrogenase: WJ12_00700.
  Ethanol <=> Acetaldehyde. Ethanol + NADP+ <=> Acetaldehyde + NADPH + H+ (R00746, EC 1.1.1.2). Catalysed by alcohol dehydrogenase (NADP+): WJ12_15550.
  Ethanol <=> Acetaldehyde. Ethanol + NAD+ <=> Acetaldehyde + NADH + H+ (R00754, EC 1.1.1.1). Catalysed by S-(hydroxymethyl)glutathione dehydrogenase / alcohol dehydrogenase: WJ12_13050; alcohol dehydrogenase, propanol-preferring: WJ12_16155, WJ12_27885.
  D-Glucose 1-phosphate <=> alpha-D-Glucose 6-phosphate (R00959, EC 5.4.2.2). Catalysed by phosphomannomutase / phosphoglucomutase: WJ12_04085.
  Ethanol <=> Acetaldehyde. Ethanol + 2 Ferricytochrome c <=> 2 Ferrocytochrome c + Acetaldehyde + 2 H+ (R05198, EC 1.1.2.8). Catalysed by alcohol dehydrogenase (cytochrome c): WJ12_31775.
  Ethanol => Acetaldehyde. Ethanol + Ubiquinone <=> Acetaldehyde + Ubiquinol (R09479, EC 1.1.5.5). Catalysed by alcohol dehydrogenase (quinone), cytochrome c subunit: WJ12_26595, WJ12_27500, WJ12_16735.

[Modules complete in this genome]
  Glycolysis, core module involving three-carbon compounds (M00002)
  Gluconeogenesis, oxaloacetate => fructose-6P (M00003)
  Glycolysis (Embden-Meyerhof pathway), glucose => pyruvate (M00001)
  Pyruvate oxidation, pyruvate => acetyl-CoA (M00307)
